EMBL GEMs Rheinheimera baltica DSM 14885: Amino Acid Metabolism
Organism: Rheinheimera baltica DSM 14885
3 reactions and 3 genes.
The model file names no subsystems; reactions are grouped by the subsystem or pathway that their identifiers have in BiGG, VMH, KEGG or MetaCyc, so a group may be only a fragment of its pathway.

reaction | equation | compartment | EC | gene rule | PMID
ALAD_L: L-alanine dehydrogenase | L-Alanine + H2O + NAD+ → H+ + NADH + Ammonium + Pyruvate | cytosol | 1.4.1.1 | WP_027670165.1 | -
ORNTAC: Ornithine transacetylase | N2-Acetyl-L-ornithine + L-Glutamate ⇌ N-Acetyl-L-glutamate + Ornithine | cytosol | 2.3.1.35 | WP_027672131.1 | -
STPT1: Phosphoserine:homoserine phosphotransferase | L-Homoserine + O-Phospho-L-serine → O-Phospho-L-homoserine + L-Serine | cytosol | - | WP_027669349.1 | -

Genes: WP_027670165.1, WP_027672131.1, WP_027669349.1